Pathway: Methane metabolism - Aeoliella fuhlenseeensis SH292
KEGG pathway aek00680
Organism: Aeoliella fuhlenseeensis SH292
Derived from the reference map by orthology, which does not show that the pathway is active here.
Only part of this genome's gene assignments is listed here.
Class: Metabolism > Energy metabolism

Methane is metabolized principally by methanotrophs and methanogens in the global carbon cycle. Methanotrophs consume methane as the only source of carbon, while methanogens produce methane as a metabolic byproduct. Methylotrophs, which are microorganisms that can obtain energy for growth by oxidizing one-carbon compounds, such as methanol and methane, are situated between methanotrophs and methanogens. Methanogens can obtain energy for growth by converting a limited number of substrates to methane under anaerobic conditions. Three types of methanogenic pathways are known: CO2 to methane, methanol to methane, and acetate to methane. Methanogens use 2-mercaptoethanesulfonate (CoM; coenzyme M) as the terminal methyl carrier in methanogenesis and have four enzymes for CoM biosynthesis. Coenzyme B-Coenzyme M heterodisulfide reductase (Hdr), requiring for the final reaction steps of methanogenic pathway, is divided into two types: cytoplasmic HdrABC in most methanogens and membrane-bound HdrED in Methanosarcina species. In methanotrophs and methyltrophs methane is oxidized to form formaldehyde, which is at the diverging point for further oxidation to CO2 for energy source and assimilation for biosynthesis. There are three pathways that convert formaldehyde to C2 or C3 compounds: serine pathway, ribulose monophosphate pathway, and xylulose monophosphate pathway. The first two pathways are found in prokaryotes and the third is found in yeast. As a special case of methylotrophs, various amines can be used as carbon sources in trimethylamine metabolism.

## Reactions
* Formylmethanofuran => 5-Formyl-5,6,7,8-tetrahydromethanopterin. Formylmethanofuran + 5,6,7,8-Tetrahydromethanopterin <=> Methanofuran + 5-Formyl-5,6,7,8-tetrahydromethanopterin (R03390, EC 2.3.1.101). Catalysed by formylmethanofuran--tetrahydromethanopterin N-formyltransferase: fhcD (SH292x_000012).
* Acetate <=> Acetyl-CoA. ATP + Acetate + CoA <=> AMP + Diphosphate + Acetyl-CoA (R00235, EC 6.2.1.1). Catalysed by acetyl-CoA synthetase: acs (SH292x_003784).
* 2-Phospho-D-glycerate <=> 3-Phospho-D-glycerate (R01518, EC 5.4.2.12). Catalysed by 2,3-bisphosphoglycerate-independent phosphoglycerate mutase: SH292x_003343.
